MapMan bin: Cell cycle organisation > germline development > gamete fusion
Species: Chenopodium quinoa
Database: MapMan bin assignment (PLAZA 5.0)
Identifier: 13.7.2
Parent bin: Cell cycle organisation > germline development
Child terms with annotated genes: Cell cycle organisation > germline development > gamete fusion > gamete membrane fusogen (HAP2) (4); Cell cycle organisation > germline development > gamete fusion > gamete fusion factor (DMP8-9) (1); Cell cycle organisation > germline development > gamete fusion > gamete adhesion factor (GEX2) (2); Cell cycle organisation > germline development > gamete fusion > gamete interaction factor (EC1) (4)

Cell cycle organisation > germline development > gamete fusion > gamete membrane fusogen (HAP2) (4):
AUR62000197 AUR62006548 LOC110737197 AUR62037708

Cell cycle organisation > germline development > gamete fusion > gamete fusion factor (DMP8-9) (1):
LOC110706323

Cell cycle organisation > germline development > gamete fusion > gamete adhesion factor (GEX2) (2):
LOC110707505, LOC110735025

Cell cycle organisation > germline development > gamete fusion > gamete interaction factor (EC1) (4):
- AUR62019334
- LOC110740215 (egg cell-secreted protein 1.2-like)
- LOC110706927 (egg cell-secreted protein 1.4-like)
- LOC110726561 (egg cell-secreted protein 1.1-like)
